Organism: Danio rerio

Inferred computationally, by protein orthology, from the curated human pathway; names of forms and residue numbers follow that pathway's proteins.

Steps (the source gives no order):

1. GLP1R binds GLP1
Inputs: gcgb(98-127) {L-arginine amide at 127} [extracellular region] + GLP1R:Heterotrimeric G(s):GDP [plasma membrane]
Outputs: GLP1:GLP1R:Heterotrimeric G(s):GDP [plasma membrane]
Catalyst: gcgb(98-127) {L-arginine amide at 127} [extracellular region], receptor ligand activity
Where:
  GLP1R:Heterotrimeric G(s):GDP = complex of Homologues of GLP1R, G alpha (s):GDP, G-beta:G-gamma (candidates)
  Homologues of GLP1R = any of gcgra(24-463), gcgrb
  G alpha (s):GDP = complex of GDP, Ghost homologue of GNAS
  G-beta:G-gamma (candidates) = complex of G-protein beta subunit, G-protein gamma subunit
  G-protein beta subunit = any of gnb3a, gnb4b, Homologues of GNB1, gnb5a
  Homologues of GNB1 = any of GNB1 (gnb1a), gnb1b
  G-protein gamma subunit = any of GNGT1, gng13b, GNG3, GNG5, GNG7, GNG8, gngt2a, GNG10, GNG12
  GLP1:GLP1R:Heterotrimeric G(s):GDP = complex of GLP-1:GLP-1R, G alpha (s):GDP, G-beta:G-gamma (candidates)
  GLP-1:GLP-1R = complex of gcgb(98-127) {L-arginine amide at 127}, Homologues of GLP1R
PMID: 19861722, 17306374, 15569269, 8138058, 12034449, 8405712, 8404634, 7589461, 17444618, 18287102
Follows, from another pathway: Glucagon-like Peptide 1 is secreted from intestinal L cells

2. Potassium voltage-gated channels close in reponse to PKA
Inputs: Potassium voltage-gated channels (beta cell, open)
Outputs: Potassium voltage-gated channels (beta cell, open)
Location: plasma membrane
Catalyst: PRKACA,PRKACB,PRKACG [cytosol], potassium channel inhibitor activity
Where:
  Potassium voltage-gated channels (beta cell, open) = any of KCNB1, KCNG2, kcns3a, KCNC2
  PRKACA,PRKACB,PRKACG = any of PRKACA (prkacab), PRKACB (prkacba)
PMID: 17306374, 12475787, 15569269, 14988243, 15955806

3. GLP1R binds GLP1R agonists
Inputs: GLP1R agonists [extracellular region] + GLP1R:Heterotrimeric G(s):GDP [plasma membrane]
Outputs: GLP1R:GLP1R agonists [plasma membrane]
Where:
  GLP1R agonists = any of AVE-0010 (7387), AC 2993 (1135), NN2211 (1133), NN9535 (9724), dulaglutide (7638), albiglutide (7386)
  GLP1R:GLP1R agonists = complex of GLP1R agonists, GLP1R:Heterotrimeric G(s):GDP
PMID: 26371721, 28942790, 12451146, 26308095, 16386282, 18412318, 15155141

Genes (29): 1133, 1135, 7386, 7387, 7638, 9724, A0A8M3ANZ5, F1RCQ6, gcgb, gcgra, gnb1a, gnb1b, gnb3a, gnb4b, gnb5a, gng10, gng13b, gng3, gng5, gng7, gng8, gngt1, gngt2a, kcnb1, kcnc2, kcng2, kcns3a, prkacab, prkacba

Name of the pathway: Glucagon-like Peptide-1 (GLP1) regulates insulin secretion
Reactome R-DRE-381676; GO: positive regulation of insulin secretion (GO:0032024)

Part of: Regulation of insulin secretion

PMID: 11078440, 15569269, 17306374, 12475787, 8830891, 9914469, 11815463, 17900700